Organism: Tripterygium wilfordii
Source: MapMan bin assignment (PLAZA 5.0)

Genes assigned to this bin (8):
TWI36G1379, TWI53G0989, TWI53G1967, TWI56G0290, TWI73G1200, TWI74G0087, TWI75G0446, TWI77G0231

MapMan bin: Phytohormone action > auxin > transport > auxin efflux transporter (PILS)
Identifier: 11.2.4.2
Parent bin: Phytohormone action > auxin > transport
